Organism: Synechocystis PCC 6803, genome GCF_000009725.1 (Cyanobacteriota); 13 of 18 orthologous groups of one pathway present.

- Glk, Glucokinase (COG0837; EC 2.7.1.2): SGL_RS15590 (WP_010873839.1, 355 aa)
  D-glucose + ATP = D-glucose 6-phosphate + ADP + H(+)
- Pgi, Glucose-6-phosphate isomerase (COG0166; EC 5.3.1.9): SGL_RS10125 (WP_010872791.1, 531 aa)
  alpha-D-glucose 6-phosphate = beta-D-fructose 6-phosphate
- OxdD, Oxalate decarboxylase/archaeal phosphoglucose isomerase (COG2140; EC 5.3.1.9): SGL_RS06890 (WP_010872180.1, 394 aa)
  alpha-D-glucose 6-phosphate = beta-D-fructose 6-phosphate
- PfkA, 6-phosphofructokinase, ATP- or PPi-dependent (COG0205; EC 2.7.1.11;EC 2.7.1.90): SGL_RS03255 (WP_010871475.1, 361 aa), SGL_RS16400 (WP_010873994.1, 384 aa)
  beta-D-fructose 6-phosphate + ATP = beta-D-fructose 1,6-bisphosphate + ADP + H(+); beta-D-fructose 6-phosphate + diphosphate = beta-D-fructose 1,6-bisphosphate + phosphate + H(+)
- RbsK, 6-phosphofructokinase, ribokinase family (COG0524; EC 2.7.1.11): SGL_RS06955 (WP_010872191.1, 307 aa), SGL_RS16690 (WP_010874051.1, 333 aa)
  beta-D-fructose 6-phosphate + ATP = beta-D-fructose 1,6-bisphosphate + ADP + H(+)
- Fba, Fructose bisphosphate aldolase, class II (COG0191; EC 4.1.2.13): SGL_RS13385 (WP_010873412.1, 359 aa)
  beta-D-fructose 1,6-bisphosphate = D-glyceraldehyde 3-phosphate + dihydroxyacetone phosphate
- Fba1, Fructose bisphosphate aldolase, class I (COG3588; EC 4.1.2.13): SGL_RS11345 (WP_010873024.1, 300 aa)
  beta-D-fructose 1,6-bisphosphate = D-glyceraldehyde 3-phosphate + dihydroxyacetone phosphate
- TpiA, Triosephosphate isomerase (COG0149; EC 5.3.1.1): SGL_RS13180 (WP_010873374.1, 242 aa)
  D-glyceraldehyde 3-phosphate = dihydroxyacetone phosphate
- GapA, Glyceraldehyde-3-phosphate dehydrogenase (COG0057; EC 1.2.1.12): SGL_RS07215 (WP_014407094.1, 339 aa), SGL_RS17045 (WP_010874115.1, 337 aa)
  D-glyceraldehyde 3-phosphate + phosphate + NAD(+) = (2R)-3-phospho-glyceroyl phosphate + NADH + H(+)
- Pgk, 3-phosphoglycerate kinase (COG0126; EC 2.7.2.3): SGL_RS11980 (WP_010873144.1, 400 aa)
  (2R)-3-phosphoglycerate + ATP = (2R)-3-phospho-glyceroyl phosphate + ADP
- GpmI, Phosphoglycerate mutase, BPG-independent (COG0696; EC 5.4.2.12): SGL_RS12450 (WP_010873233.1, 532 aa)
  (2R)-2-phosphoglycerate = (2R)-3-phosphoglycerate
- Eno, Enolase (COG0148; EC 4.2.1.11): SGL_RS17675 (WP_010874230.1, 432 aa)
  (2R)-2-phosphoglycerate = phosphoenolpyruvate + H2O
- PykF, Pyruvate kinase (COG0469; EC 2.7.1.40): SGL_RS07035 (WP_010872204.1, 591 aa), SGL_RS15640 (WP_010873849.1, 483 aa)
  pyruvate + ATP = phosphoenolpyruvate + ADP + H(+)
Not found in this genome: Hxk (COG5026), Pfk2 (COG4809), FbaB (COG1830), GpmA (COG0588), ApgM (COG3635)

Pathway or system: Glycolysis.
